Protein homeostasis > ubiquitin-proteasome system > ubiquitin-fold protein deconjugation > ubiquitin deconjugation > UBP deubiquitinase activities > deubiquitinase (UBP25)
Phyllostachys edulis, MapMan bin assignment (PLAZA 5.0)

Identifier: 19.2.3.1.1.10
Parent bin: Protein homeostasis > ubiquitin-proteasome system > ubiquitin-fold protein deconjugation > ubiquitin deconjugation > UBP deubiquitinase activities

Genes assigned to this bin (1):
- PH02Gene43803
